# Leishmaniasis - Globicephala melas (long-finned pilot whale)
KEGG pathway gmf05140
Organism: Globicephala melas (long-finned pilot whale) (Eukaryotes > Animals > Mammals > Artiodactyla)
The steps and any description are KEGG's general ones. This genome's genes are matched to them by orthology.
Class: Human Diseases > Infectious disease: parasitic

[Interactions and regulation (reference wiring, genes placed by orthology)]
- TLR4/TLR2 activates MYD88.
- TLR4/TLR2 indirectly activates NOS2.
- MYD88 activates IRAK1/IRAK4.
- IRAK1/IRAK4 activates TRAF6.
- TRAF6 activates the complex of TAB1/TAB2 + MAP3K7.
- The complex of TAB1/TAB2 + MAP3K7 indirectly phosphorylates NFKBIB/NFKBIA.
- NFKBIB/NFKBIA dissociates from NFKB1/RELA.
- NFKB1/RELA induces expression of IL1A, IL1B, IL12A/IL12B and TNF.
- NOS2 activates Nitric oxide.
- IL4 indirectly inhibits NOS2.
- IL10 indirectly inhibits NOS2.
- C3 binds ITGB2/115861229 [ITGAM].
- ITGB2/115861229 [ITGAM] indirectly activates PTGS2.
- PTGS2 activates Prostaglandin E2.
- TGFB1/TGFB2/TGFB3 indirectly inhibits NOS2.
- FCGR3A indirectly activates MAPK11 group (MAPK11, MAPK12, MAPK13, MAPK14) and PTGS2.
- MAPK11 group induces expression of NOS2 and IL12A/IL12B.
- EEF1A2/EEF1A1 activates PTPN6.
- PTPN6 inhibits MAPK1/MAPK3 and JAK1/115863861 [JAK2] by dephosphorylation.
- MAPK1/MAPK3 activates ELK1 and JUN by phosphorylation.
- ELK1 induces expression of FOS.
- JAK1/115863861 [JAK2] activates STAT1 by phosphorylation.
- STAT1 induces expression of NOS2 and IL12A/IL12B.
- N-Acylsphingosine inhibits PRKCB.
- N-Acylsphingosine indirectly inhibits MAPK1/MAPK3.
- PRKCB activates the complex of NCF2 + NCF4 + NCF1.
- PRKCB activates MAPK1/MAPK3 by phosphorylation.
- The complex of NCF2 + NCF4 + NCF1 dissociates from the complex of CYBB + CYBA.
- IFNG binds the complex of IFNGR1 + IFNGR2.
- The complex of IFNGR1 + IFNGR2 binds JAK1/115863861 [JAK2].
- The complex of IFNGR1 + IFNGR2 indirectly induces expression of MARCKSL1.

[Genes]
- NFKB1 (115846416): nuclear factor NF-kappa-B p105 subunit [K02580]
- NFKBIB (115862461): NF-kappa-B inhibitor beta [K02581]
- TNF (115849411): (RefSeq) tumor necrosis factor [K03156]
- TRAF6 (115857534): (RefSeq) TNF receptor-associated factor 6 isoform X1 [K03175; EC 2.3.2.27]
- EEF1A2 (115844487): (RefSeq) elongation factor 1-alpha 2 [K03231]
- EEF1A1 (115854768): (RefSeq) elongation factor 1-alpha 1 [K03231]
- C3 (115865106): (RefSeq) complement C3 [K03990]
- MAPK1 (115841907): mitogen-activated protein kinase 1/3 [K04371; EC 2.7.11.24]
- MAPK3 (115861165): mitogen-activated protein kinase 1/3 [K04371; EC 2.7.11.24]
- ELK1 (115850160): ETS domain-containing protein Elk-1 [K04375]
- FOS (115839720): (RefSeq) protein c-Fos [K04379]
- IL1A (115842454): interleukin 1 alpha [K04383]
- TAB1 (115852779): TAK1-binding protein 1 [K04403]
- TAB2 (115851342): TAK1-binding protein 2 [K04404]
- MAP3K7 (115854857): mitogen-activated protein kinase kinase kinase 7 [K04427; EC 2.7.11.25]
- MAPK11 (115852631): p38 MAP kinase [K04441; EC 2.7.11.24]
- MAPK12 (115852632): p38 MAP kinase [K04441; EC 2.7.11.24]
- MAPK13 (115860778): p38 MAP kinase [K04441; EC 2.7.11.24]
- MAPK14 (115860779): p38 MAP kinase [K04441; EC 2.7.11.24]
- 115863861: Janus kinase 2 [K04447; EC 2.7.10.2]
- JUN (115860470): transcription factor AP-1 [K04448]
- IL1B (115842455): (RefSeq) interleukin-1 beta [K04519]
- IFNG (115858733): (RefSeq) interferon gamma [K04687]
- MYD88 (115838903): myeloid differentiation primary response protein MyD88 [K04729]
- IRAK1 (115849301): interleukin-1 receptor-associated kinase 1 [K04730; EC 2.7.11.1]
- IRAK4 (115841424): interleukin-1 receptor-associated kinase 4 [K04733; EC 2.7.11.1]
- NFKBIA (115852219): (RefSeq) NF-kappa-B inhibitor alpha [K04734]
- RELA (115840531): transcription factor p65 [K04735]
- IFNGR1 (115851403): interferon gamma receptor 1 [K05132]
- IFNGR2 (115865779): interferon gamma receptor 2 [K05133]
- IL12A (115844883): (RefSeq) interleukin-12 subunit alpha [K05406]
- IL12B (115844291): (RefSeq) interleukin-12 subunit beta [K05425]
- IL4 (115860150): (RefSeq) interleukin-4 [K05430]
- IL10 (115861770): (RefSeq) interleukin-10 [K05443]
- PTPN6 (115841010): tyrosine-protein phosphatase non-receptor type 6 [K05697; EC 3.1.3.48]
- ITGB1 (115842272): (RefSeq) integrin beta-1 [K05719]
- 115861229: integrin alpha-M isoform X1 [K06461]
- FCGR3A (132597139): (RefSeq) low affinity immunoglobulin gamma Fc region receptor III-A isoform X1 [K06463]
- ITGB2 (115841554): (RefSeq) integrin beta-2 isoform X1 [K06464]
- ITGA4 (115849358): integrin alpha 4 [K06483]
- CYBA (115848646): (RefSeq) cytochrome b-245 light chain [K08009]
- NCF2 (115848422): (RefSeq) neutrophil cytosol factor 2 isoform X1 [K08010]
- NCF1 (115861289): (RefSeq) neutrophil cytosol factor 1 [K08011]
- NCF4 (115852850): (RefSeq) neutrophil cytosol factor 4 [K08012]
- TLR2 (115864496): (RefSeq) toll-like receptor 2 [K10159]
- TLR4 (115854536): (RefSeq) toll-like receptor 4 isoform X1 [K10160]
- JAK1 (115858221): Janus kinase 1 [K11217; EC 2.7.10.2]
- STAT1 (115847682): signal transducer and activator of transcription 1 [K11220]
- PTGS2 (115861843): prostaglandin-endoperoxide synthase 2 [K11987; EC 1.14.99.1]
- NOS2 (115855718): nitric-oxide synthase, inducible [K13241; EC 1.14.13.39]
- TGFB1 (115862401): (RefSeq) transforming growth factor beta-1 proprotein isoform X1 [K13375]
- TGFB2 (115859415): (RefSeq) transforming growth factor beta-2 proprotein isoform X1 [K13376]
- TGFB3 (115839726): transforming growth factor beta-3 [K13377]
- MARCKSL1 (115860797): MARCKS-related protein [K13536]
- PRKCB (115861107): classical protein kinase C beta type [K19662; EC 2.7.11.13]
- CYBB (115841153): (RefSeq) cytochrome b-245 heavy chain [K21421; EC 1.-.-.-]
